Organism: Digitaria exilis
Source: MapMan bin assignment (PLAZA 5.0)

5'-nucleotidase (2):
Dexi9A01G0015080, Dexi9B01G0013430

Dihydropyrimidine dehydrogenase (2):
Dexi1A01G0026760, Dexi1B01G0025600

Dihydopyrimidine aminohydrolase (2):
Dexi5A01G0030140, Dexi5B01G0030470

Beta-ureidopropionase (2):
Dexi2A01G0026800, Dexi2B01G0025450

Alanine aminotransferase (6):
Dexi3A01G0021100, Dexi3B01G0021670, Dexi9A01G0036430, Dexi9A01G0045720, Dexi9B01G0035110, Dexi9B01G0044980

Pseudouridine catabolic pathway (4):
Dexi3A01G0026260, Dexi3B01G0026960, Dexi5A01G0027800, Dexi5B01G0027990

MapMan bin: Nucleotide metabolism > pyrimidines > catabolism
Identifier: 6.2.4
Parent bin: Nucleotide metabolism > pyrimidines
Child terms with annotated genes: Nucleotide metabolism > pyrimidines > catabolism > 5'-nucleotidase (2); Nucleotide metabolism > pyrimidines > catabolism > dihydropyrimidine dehydrogenase (PYD1) (2); Nucleotide metabolism > pyrimidines > catabolism > dihydopyrimidine aminohydrolase (PYD2) (2); Nucleotide metabolism > pyrimidines > catabolism > beta-ureidopropionase (PYD3) (2); Nucleotide metabolism > pyrimidines > catabolism > alanine aminotransferase (PYD4) (6); Nucleotide metabolism > pyrimidines > catabolism > pseudouridine catabolic pathway (4)
